S-adenosylmethioninamine biosynthesis in Vallitalea guaymasensis

Class: Amine and polyamine biosynthesis. Proteins placed by automatic annotation (unreviewed entries).

Sub-pathway: S-adenosylmethioninamine from S-adenosyl-L-methionine
Step 1 of 1: adenosylmethionine decarboxylase (EC 4.1.1.50). Genes: speD (HYG85_02430, A0A8J8M7L4)
  S-adenosyl-L-methionine + H(+) = S-adenosyl 3-(methylsulfanyl)propylamine + CO2 [RHEA:15981]
